# Lipid metabolism > lipid degradation > phospholipase activities > phospholipase A2 activities > phospholipase A2 (sPLA2)

Organism: Musa acuminata
Source: MapMan bin assignment (PLAZA 5.0)

Genes assigned to this bin (4):
Ma03_g15120 Ma07_g11670 Ma08_g14590 Ma10_g25490

Identifier: 5.7.2.2.1
Parent bin: Lipid metabolism > lipid degradation > phospholipase activities > phospholipase A2 activities
